Regulon: Migut.N02201 targets
Species: Mimulus guttatus
Database: PlantRegMap
Method: promoter motif matches that lie in conserved elements or pass the FunTFBS conservation filter

Targets with a functional binding site (FunTFBS) (72):
Migut.A00268, Migut.A00621, Migut.A00725, Migut.A00797, Migut.B00364, Migut.B00414, Migut.B00723, Migut.B00751, Migut.C01030, Migut.D00013, Migut.D00055, Migut.D00081, Migut.D00149, Migut.D00636, Migut.D01162, Migut.D02261, Migut.D02385, Migut.D02452, Migut.D02512, Migut.D02521, Migut.E00420, Migut.E00611, Migut.E01594, Migut.E01697, Migut.F00335,
Migut.F00550, Migut.F00989, Migut.F01229, Migut.F01953, Migut.F02008, Migut.G00370, Migut.G00758, Migut.G00759, Migut.G00894, Migut.H00211, Migut.H00538, Migut.H00589, Migut.H00989, Migut.H01112, Migut.H01387, Migut.H01556, Migut.H01830, Migut.H01974, Migut.H02157, Migut.H02387, Migut.H02448, Migut.I00746, Migut.J00047, Migut.J00542, Migut.J00681,
Migut.J00884, Migut.J00998, Migut.J01036, Migut.K00225, Migut.K00426, Migut.K01057, Migut.K01097, Migut.K01340, Migut.L01685, Migut.M00166, Migut.M00184, Migut.M00241, Migut.M00262, Migut.M00295, Migut.M01722, Migut.M01850, Migut.N00724, Migut.N01412, Migut.N01705, Migut.N02343, Migut.N02518, Migut.N03272

Targets with a motif in a conserved element (473):
Migut.A00122, Migut.A00278, Migut.A00286, Migut.A00430, Migut.A00456, Migut.A00477, Migut.A00483, Migut.A00527, Migut.A00549, Migut.A00756, Migut.A00788, Migut.A00894, Migut.A00913, Migut.A00929, Migut.A01072, Migut.A01205, Migut.B00039, Migut.B00063, Migut.B00129, Migut.B00198, Migut.B00269, Migut.B00328, Migut.B00345, Migut.B00412, Migut.B00415,
Migut.B00473, Migut.B00491, Migut.B00502, Migut.B00614, Migut.B00782, Migut.B00793, Migut.B00991, Migut.B01016, Migut.B01052, Migut.B01111, Migut.B01163, Migut.B01166, Migut.B01197, Migut.B01220, Migut.B01294, Migut.B01319, Migut.B01370, Migut.B01375, Migut.B01411, Migut.B01423, Migut.B01454, Migut.B01620, Migut.B01668, Migut.B01811, Migut.B01812,
Migut.B01892, Migut.C00169, Migut.C00195, Migut.C00264, Migut.C00298, Migut.C00533, Migut.C00562, Migut.C00619, Migut.C00687, Migut.C00732, Migut.C00882, Migut.C00907, Migut.C00958, Migut.C00959, Migut.C00978, Migut.C00980, Migut.C00981, Migut.C01113, Migut.C01152, Migut.C01285, Migut.C01291, Migut.C01324, Migut.C01341, Migut.C01363, Migut.D00022,
Migut.D00037, Migut.D00078, Migut.D00136, Migut.D00229, Migut.D00291, Migut.D00328, Migut.D00484, Migut.D00493, Migut.D00526, Migut.D00591, Migut.D00592, Migut.D00708, Migut.D00738, Migut.D00758, Migut.D00803, Migut.D00882, Migut.D01024, Migut.D01071, Migut.D01108, Migut.D01233, Migut.D01369, Migut.D01395, Migut.D01396, Migut.D01397, Migut.D01401,
Migut.D01498, Migut.D01578, Migut.D01611, Migut.D01690, Migut.D01705, Migut.D01785, Migut.D01823, Migut.D01829, Migut.D01943, Migut.D01950, Migut.D02049, Migut.D02154, Migut.D02315, Migut.D02342, Migut.D02387, Migut.D02394, Migut.D02507, Migut.D02537, Migut.D02544, Migut.D02545, Migut.D02574, Migut.E00051, Migut.E00063, Migut.E00068, Migut.E00205,
Migut.E00257, Migut.E00296, Migut.E00303, Migut.E00306, Migut.E00310, Migut.E00402, Migut.E00403, Migut.E00492, Migut.E00586, Migut.E00622, Migut.E00680, Migut.E00712, Migut.E00802, Migut.E00804, Migut.E00852, Migut.E00902, Migut.E00906, Migut.E01007, Migut.E01015, Migut.E01236, Migut.E01324, Migut.E01330, Migut.E01425, Migut.E01464, Migut.E01477,
Migut.E01564, Migut.E01669, Migut.E01715, Migut.E01778, Migut.E01794, Migut.F00010, Migut.F00019, Migut.F00063, Migut.F00107, Migut.F00137, Migut.F00150, Migut.F00163, Migut.F00196, Migut.F00198, Migut.F00276, Migut.F00356, Migut.F00364, Migut.F00452, Migut.F00547, Migut.F00586, Migut.F00604, Migut.F00619, Migut.F00658, Migut.F00688, Migut.F00693,
Migut.F00705, Migut.F00779, Migut.F00833, Migut.F00977, Migut.F01000, Migut.F01023, Migut.F01082, Migut.F01092, Migut.F01237, Migut.F01255, Migut.F01495, Migut.F01736, Migut.F01759, Migut.F01793, Migut.F01855, Migut.F01894, Migut.F01919, Migut.F02116, Migut.G00098, Migut.G00180, Migut.G00186, Migut.G00242, Migut.G00268, Migut.G00275, Migut.G00303,
Migut.G00334, Migut.G00339, Migut.G00344, Migut.G00400, Migut.G00475, Migut.G00584, Migut.G00773, Migut.G00806, Migut.G00888, Migut.G00984, Migut.G00985, Migut.H00036, Migut.H00037, Migut.H00082, Migut.H00187, Migut.H00234, Migut.H00409, Migut.H00437, Migut.H00438, Migut.H00489, Migut.H00647, Migut.H00656, Migut.H00688, Migut.H00689, Migut.H00740,
Migut.H00748, Migut.H00883, Migut.H00923, Migut.H01022, Migut.H01023, Migut.H01024, Migut.H01108, Migut.H01152, Migut.H01309, Migut.H01334, Migut.H01376, Migut.H01414, Migut.H01429, Migut.H01440, Migut.H01476, Migut.H01477, Migut.H01482, Migut.H01509, Migut.H01522, Migut.H01754, Migut.H01796, Migut.H01804, Migut.H01949, Migut.H01962, Migut.H02027,
Migut.H02030, Migut.H02075, Migut.H02222, Migut.H02307, Migut.H02309, Migut.H02327, Migut.H02462, Migut.H02463, Migut.H02486, Migut.H02531, Migut.I00027, Migut.I00036, Migut.I00051, Migut.I00074, Migut.I00182, Migut.I00217, Migut.I00256, Migut.I00263, Migut.I00280, Migut.I00479, Migut.I00552, Migut.I00553, Migut.I00644, Migut.I00682, Migut.I00725,
Migut.I00761, Migut.I00779, Migut.I00878, Migut.I00891, Migut.I00948, Migut.I00978, Migut.I01012, Migut.I01025, Migut.I01087, Migut.I01128, Migut.I01216, Migut.J00055, Migut.J00185, Migut.J00260, Migut.J00272, Migut.J00305, Migut.J00443, Migut.J00619, Migut.J00715, Migut.J00736, Migut.J00856, Migut.J00858, Migut.J00904, Migut.J01033, Migut.J01052,
Migut.J01099, Migut.J01117, Migut.J01156, Migut.J01337, Migut.J01360, Migut.J01373, Migut.J01374, Migut.J01419, Migut.J01443, Migut.J01464, Migut.J01525, Migut.J01560, Migut.J01580, Migut.J01602, Migut.J01609, Migut.J01650, Migut.J01655, Migut.J01747, Migut.J01752, Migut.J01757, Migut.J01801, Migut.K00018, Migut.K00034, Migut.K00051, Migut.K00053,
Migut.K00067, Migut.K00083, Migut.K00212, Migut.K00241, Migut.K00308, Migut.K00310, Migut.K00376, Migut.K00519, Migut.K00714, Migut.K00785, Migut.K00793, Migut.K00924, Migut.K01119, Migut.K01138, Migut.K01175, Migut.K01288, Migut.K01387, Migut.L00049, Migut.L00088, Migut.L00168, Migut.L00203, Migut.L00258, Migut.L00283, Migut.L00379, Migut.L00436,
Migut.L00690, Migut.L00771, Migut.L00819, Migut.L00841, Migut.L00868, Migut.L01108, Migut.L01232, Migut.L01257, Migut.L01320, Migut.L01377, Migut.L01378, Migut.L01388, Migut.L01394, Migut.L01416, Migut.L01524, Migut.L01545, Migut.L01661, Migut.L01916, Migut.L01956, Migut.L01963, Migut.L01985, Migut.L02035, Migut.M00071, Migut.M00160, Migut.M00192,
Migut.M00312, Migut.M00497, Migut.M00501, Migut.M00607, Migut.M00640, Migut.M00643, Migut.M00647, Migut.M00668, Migut.M00685, Migut.M00721, Migut.M00744, Migut.M00776, Migut.M00795, Migut.M00879, Migut.M00946, Migut.M00991, Migut.M01012, Migut.M01015, Migut.M01086, Migut.M01090, Migut.M01117, Migut.M01220, Migut.M01293, Migut.M01319, Migut.M01320,
Migut.M01425, Migut.M01621, Migut.M01709, Migut.M01742, Migut.M01805, Migut.M02019, Migut.M02020, Migut.N00016, Migut.N00107, Migut.N00133, Migut.N00150, Migut.N00184, Migut.N00193, Migut.N00225, Migut.N00268, Migut.N00330, Migut.N00344, Migut.N00368, Migut.N00421, Migut.N00450, Migut.N00572, Migut.N00629, Migut.N00635, Migut.N00637, Migut.N00644,
Migut.N00669, Migut.N00685, Migut.N00944, Migut.N00967, Migut.N01182, Migut.N01278, Migut.N01315, Migut.N01339, Migut.N01468, Migut.N01538, Migut.N01540, Migut.N01564, Migut.N01654, Migut.N01788, Migut.N02000, Migut.N02037, Migut.N02039, Migut.N02129, Migut.N02140, Migut.N02173, Migut.N02231, Migut.N02281, Migut.N02401, Migut.N02452, Migut.N02459,
Migut.N02461, Migut.N02505, Migut.N02524, Migut.N02601, Migut.N02612, Migut.N02620, Migut.N02631, Migut.N02712, Migut.N02831, Migut.N02911, Migut.N02958, Migut.N03040, Migut.N03162, Migut.N03288, Migut.O00012, Migut.O00025, Migut.O00224, Migut.O00278, Migut.O00293, Migut.O00339, Migut.O00439, Migut.O00447, Migut.O00588
